MapMan bin: Secondary metabolism > phenolics > flavonoid biosynthesis > dihydroflavonols > flavonoid 3',5'-hydroxylase
Species: Quercus lobata
Database: MapMan bin assignment (PLAZA 5.0)
Identifier: 9.2.2.5.2
Parent bin: Secondary metabolism > phenolics > flavonoid biosynthesis > dihydroflavonols

Genes assigned to this bin (1):
- QL01p016867
